Transport, Outer Membrane in Methylomicrobium agile ATCC 35068
Subsystem of EMBL GEMs Methylomicrobium agile ATCC 35068, a genome-scale metabolic model of Methylomicrobium agile ATCC 35068. It holds 14 reactions and 14 genes.
The model file names no subsystems; reactions are grouped by the subsystem or pathway that their identifiers have in BiGG, VMH, KEGG or MetaCyc, so a group may be only a fragment of its pathway.

1. 4-hydroxybenzaldehyde transport via diffusion (extracellular to periplasm) (4HBALDtex)
   4-Hydroxybenzaldehyde [extracellular space] <-> 4-Hydroxybenzaldehyde [periplasm]
   Genes: WP_005370437.1 or WP_031431637.1

2. Butanol transport via diffusion (extracellular to periplasm) (BTOHtex)
   Butanol [extracellular space] <-> Butanol [periplasm]
   Genes: WP_005370437.1 or WP_031431637.1

3. Benzaldehyde transport via diffusion (Extra-organism to periplasm) (BZALtex)
   Benzaldehyde [periplasm] <-> Benzaldehyde [extracellular space]
   Genes: WP_005370437.1 or WP_031431637.1

4. CHOLS LPAREN ex RPAREN (CHOLS_ex)
   Choline sulfate [extracellular space] <-> Choline sulfate [periplasm]
   Genes: WP_005373636.1

5. Cromate transport via diffusion (extracellular to periplasm) (CRO4tex)
   Chromate [extracellular space] <-> Chromate [periplasm]
   Genes: WP_005370437.1 or WP_031431637.1

6. Fe-enterobactin transport via ton system (extracellular) (FEENTERtonex)
   Fe-enterobactin [extracellular space] + H+ [periplasm] -> H+ [cytosol] + Fe-enterobactin [periplasm]

7. Guanine transport via diffusion (extracellular to periplasm) (GUAtex)
   Guanine [extracellular space] <-> Guanine [periplasm]
   Genes: WP_005370437.1 or WP_031431637.1

8. 4-hydroxyphenylacetate transport via diffusion (extracellular to periplasm) (HPAtex)
   4-Hydroxyphenylacetate [extracellular space] <-> 4-Hydroxyphenylacetate [periplasm]

9. Salmochelin S4 Fe III transport via ton system extracellular (SALCHS4FEtonex)
   H+ [periplasm] + Salmochelin-S4-Fe-III [extracellular space] -> H+ [cytosol] + Salmochelin-S4-Fe-III [periplasm]
   Genes: (WP_005373045.1 and WP_005373139.1 and WP_005374552.1 and WP_031430109.1) or (WP_005373045.1 and WP_005373139.1 and WP_005374552.1 and WP_084675308.1) or (WP_005373139.1 and WP_005374550.1 and WP_005374552.1 and WP_031430109.1) or (WP_005373139.1 and WP_005374552.1 and WP_031430109.1 and WP_051911371.1)

10. Toluene  outer membrane porin transport (TOLtex)
   Toluene [extracellular space] <-> Toluene [periplasm]
   Genes: WP_005370437.1 or WP_031431637.1

11. Novobiocin transport via diffusion (extracellular to periplasm) (NOVBCNtex)
   Novobiocin [extracellular space] <-> Novobiocin [periplasm]
   Genes: none (spontaneous)

12. Novobiocin transport via TolC system (NOVBCNtpp)
   H+ [periplasm] + Novobiocin [periplasm] -> H+ [cytosol] + Novobiocin [extracellular space]
   Genes: (WP_005373096.1 and WP_005373097.1 and WP_031431692.1) or (WP_005373097.1 and WP_031431692.1 and WP_084675271.1)

13. Rifampin transport via diffusion (extracellular to periplasm) (RFAMPtex)
   Rifampin [extracellular space] <-> Rifampin [periplasm]
   Genes: none (spontaneous)

14. Rifampin transport via TolC system (RFAMPtpp)
   H+ [periplasm] + Rifampin [periplasm] -> H+ [cytosol] + Rifampin [extracellular space]
   Genes: (WP_005373096.1 and WP_005373097.1 and WP_031431692.1) or (WP_005373097.1 and WP_031431692.1 and WP_084675271.1)